A KEGG organism pathway
Organism: Exiguobacterium profundum (Prokaryotes > Bacteria > Bacilli > Exiguobacterium)
Projected from a reference pathway through KEGG orthologs, so not all of it need apply to this organism.

Reaction sequence 1
Step 1: L-Methionine => S-Adenosyl-L-methionine. Orthophosphate + Diphosphate + S-Adenosyl-L-methionine <=> ATP + L-Methionine + H2O (R00177, EC 2.5.1.6). Catalysed by S-adenosylmethionine synthetase: metK (OE059_05160).
Step 2: S-Adenosyl-L-methionine => S-Adenosylmethioninamine. S-Adenosyl-L-methionine + H+ <=> S-Adenosylmethioninamine + CO2 (R00178, EC 4.1.1.50). Catalysed by S-adenosylmethionine decarboxylase: speD (OE059_05580).
Step 3: S-Adenosylmethioninamine => 5'-Methylthioadenosine. S-Adenosylmethioninamine + Putrescine <=> 5'-Methylthioadenosine + Spermidine (R01920, EC 2.5.1.16). Catalysed by spermidine synthase: speE (OE059_01920).
Step 4: 5'-Methylthioadenosine => 5-Methylthio-D-ribose. 5'-Methylthioadenosine + H2O <=> Adenine + 5-Methylthio-D-ribose (R01401, EC 3.2.2.9). Catalysed by adenosylhomocysteine nucleosidase: mtnN (OE059_09985), OE059_14760.
Step 5: 5-Methylthio-D-ribose => S-Methyl-5-thio-D-ribose 1-phosphate. ATP + 5-Methylthio-D-ribose <=> ADP + S-Methyl-5-thio-D-ribose 1-phosphate (R04143, EC 2.7.1.100). Catalysed by 5-methylthioribose kinase: mtnK (OE059_01660).
Alternative to steps 4-5: 5'-Methylthioadenosine => S-Methyl-5-thio-D-ribose 1-phosphate. 5'-Methylthioadenosine + Orthophosphate <=> Adenine + S-Methyl-5-thio-D-ribose 1-phosphate (R01402, EC 2.4.2.28). Catalysed by purine-nucleoside/S-methyl-5'-thioadenosine phosphorylase / adenosine deaminase: pgeF (OE059_09430).
Step 6: S-Methyl-5-thio-D-ribose 1-phosphate <=> S-Methyl-5-thio-D-ribulose 1-phosphate (R04420, EC 5.3.1.23). Catalysed by methylthioribose-1-phosphate isomerase: mtnA (OE059_01665).
Step 7: S-Methyl-5-thio-D-ribulose 1-phosphate => 2,3-Diketo-5-methylthiopentyl-1-phosphate. S-Methyl-5-thio-D-ribulose 1-phosphate <=> 2,3-Diketo-5-methylthiopentyl-1-phosphate + H2O (R07392, EC 4.2.1.109). Catalysed by methylthioribulose-1-phosphate dehydratase: OE059_01645.
Step 8: 2,3-Diketo-5-methylthiopentyl-1-phosphate <=> 2-Hydroxy-3-keto-5-methylthiopentenyl-1-phosphate (R07393, EC 5.3.2.5). Catalysed by 2,3-diketo-5-methylthiopentyl-1-phosphate enolase: OE059_01655.
Step 9: 2-Hydroxy-3-keto-5-methylthiopentenyl-1-phosphate => 1,2-Dihydroxy-5-(methylthio)pent-1-en-3-one. 2-Hydroxy-3-keto-5-methylthiopentenyl-1-phosphate + H2O <=> 1,2-Dihydroxy-5-(methylthio)pent-1-en-3-one + Orthophosphate (R07394, EC 3.1.3.87). Catalysed by 2-hydroxy-3-keto-5-methylthiopentenyl-1-phosphate phosphatase: OE059_01650.
Step 10: 1,2-Dihydroxy-5-(methylthio)pent-1-en-3-one => 4-Methylthio-2-oxobutanoic acid. 1,2-Dihydroxy-5-(methylthio)pent-1-en-3-one + Oxygen <=> 4-Methylthio-2-oxobutanoic acid + Formate (R07364, EC 1.13.11.54). Catalysed by 1,2-dihydroxy-3-keto-5-methylthiopentene dioxygenase: OE059_01640.
Step 11: 4-Methylthio-2-oxobutanoic acid <=> L-Methionine. L-Glutamine + 4-Methylthio-2-oxobutanoic acid <=> 2-Oxoglutaramate + L-Methionine (R12507, EC 2.6.1.117). Catalysed by L-glutamine---4-(methylsulfanyl)-2-oxobutanoate aminotransferase: OE059_07405.

Reaction sequence 2
Step 1: L-Methionine => S-Adenosyl-L-methionine. Reaction R00177 (metK), as in step 1 of reaction sequence 1.
Step 2: S-Adenosyl-L-methionine <=> S-Adenosyl-L-homocysteine (R10404, EC 2.1.1.-). Catalysed by putative AdoMet-dependent methyltransferase: OE059_05800.
Step 3: S-Adenosyl-L-homocysteine => S-Ribosyl-L-homocysteine. S-Adenosyl-L-homocysteine + H2O <=> S-Ribosyl-L-homocysteine + Adenine (R00194, EC 3.2.2.9). Catalysed by adenosylhomocysteine nucleosidase: mtnN, OE059_14760.
Step 4: S-Ribosyl-L-homocysteine => L-Homocysteine. S-Ribosyl-L-homocysteine <=> (S)-4,5-Dihydroxypentane-2,3-dione + L-Homocysteine (R01291, EC 4.4.1.21). Catalysed by S-ribosylhomocysteine lyase: OE059_05805.
Step 5: L-Homocysteine => L-Cystathionine. O-Acetyl-L-serine + L-Homocysteine <=> L-Cystathionine + Acetate (R10305, EC 2.5.1.134). Catalysed by cystathionine beta-synthase (O-acetyl-L-serine): OE059_05810.
Step 6: L-Cystathionine <=> L-Cysteine. L-Cystathionine + H2O <=> L-Cysteine + Ammonia + 2-Oxobutanoate (R01001, EC 4.4.1.1). Catalysed by cystathionine gamma-lyase / homocysteine desulfhydrase: OE059_05815.

Reaction sequence 3
Step 1: L-Serine <=> O-Acetyl-L-serine. L-Serine + Acetyl-CoA <=> O-Acetyl-L-serine + CoA (R00586, EC 2.3.1.30). Catalysed by serine O-acetyltransferase: cysE (OE059_00525).
Step 2: O-Acetyl-L-serine + Hydrogen sulfide => L-Cysteine. O-Acetyl-L-serine + Hydrogen sulfide <=> L-Cysteine + Acetate (R00897, EC 2.5.1.47). Catalysed by cysteine synthase: cysK (OE059_00420).

Further reactions
L-Aspartate => 4-Phospho-L-aspartate. ATP + L-Aspartate <=> ADP + 4-Phospho-L-aspartate (R00480, EC 2.7.2.4). Catalysed by aspartate kinase: OE059_12460.
4-Phospho-L-aspartate => L-Aspartate 4-semialdehyde. L-Aspartate 4-semialdehyde + Orthophosphate + NADP+ <=> 4-Phospho-L-aspartate + NADPH + H+ (R02291, EC 1.2.1.11). Catalysed by aspartate-semialdehyde dehydrogenase: OE059_12455.
L-Cystathionine => L-Homocysteine. L-Cystathionine + H2O <=> L-Homocysteine + Ammonia + Pyruvate (R01286, EC 4.4.1.13). Catalysed by cysteine-S-conjugate beta-lyase: OE059_07465.
1,2-Dihydroxy-5-(methylthio)pent-1-en-3-one => 3-(Methylthio)propanoate. 1,2-Dihydroxy-5-(methylthio)pent-1-en-3-one + Oxygen <=> 3-(Methylthio)propanoate + Formate + CO (R07363, EC 1.13.11.53). Catalysed by 1,2-dihydroxy-3-keto-5-methylthiopentene dioxygenase: OE059_01640.
2-Oxobutanoate <=> (S)-2-Aminobutanoate. (S)-2-Aminobutanoate + 2-Oxoglutarate <=> 2-Oxobutanoate + L-Glutamate (R10991, EC 2.6.1.42). Catalysed by branched-chain amino acid aminotransferase: OE059_12435.
(S)-2-Aminobutanoate => gamma-L-Glutamyl-L-2-aminobutyrate. ATP + L-Glutamate + (S)-2-Aminobutanoate <=> ADP + Orthophosphate + gamma-L-Glutamyl-L-2-aminobutyrate (R10993, EC 6.3.2.2). Catalysed by glutamate---cysteine ligase: gshAB (OE059_01725).
L-Cysteine <=> Pyruvate. L-Cysteine + H2O <=> Hydrogen sulfide + Pyruvate + Ammonia (R00782, EC 4.4.1.1, 4.4.1.13). Catalysed by cysteine-S-conjugate beta-lyase: OE059_07465; cystathionine gamma-lyase / homocysteine desulfhydrase: OE059_05815.
3-Sulfino-L-alanine => 3-Sulfinylpyruvate. 3-Sulfino-L-alanine + 2-Oxoglutarate <=> 3-Sulfinylpyruvate + L-Glutamate (R02619, EC 2.6.1.1). Catalysed by aspartate aminotransferase: OE059_08525.
Mercaptopyruvate => 3-Mercaptolactate. 3-Mercaptolactate + NAD+ <=> Mercaptopyruvate + NADH + H+ (R03104, EC 1.1.1.27). Catalysed by L-lactate dehydrogenase: OE059_04885, OE059_06095.
Mercaptopyruvate => Pyruvate. Mercaptopyruvate + Thioredoxin <=> Hydrogen sulfide + Pyruvate + Thioredoxin disulfide (R03105, EC 2.8.1.2). Catalysed by thiosulfate/3-mercaptopyruvate sulfurtransferase: OE059_11395.
L-Cysteine <=> Mercaptopyruvate. L-Cysteine + 2-Oxoglutarate <=> Mercaptopyruvate + Glutamate (R00896, EC 2.6.1.1). Catalysed by aspartate aminotransferase: OE059_08525.
L-Cysteate <=> 3-Sulfopyruvate. L-Cysteate + 2-Oxoglutarate <=> 3-Sulfopyruvate + L-Glutamate (R02433, EC 2.6.1.1). Catalysed by aspartate aminotransferase: OE059_08525.
L-Cystine => Thiocysteine. L-Cystine + H2O <=> Pyruvate + Ammonia + Thiocysteine (R02408, EC 4.4.1.1, 4.4.1.13). Catalysed by cysteine-S-conjugate beta-lyase: OE059_07465; cystathionine gamma-lyase / homocysteine desulfhydrase: OE059_05815.
L-Serine => Dehydroalanine. L-Serine <=> Dehydroalanine + H2O (R00590, EC 4.3.1.17). Catalysed by L-serine dehydratase: sdaAA (OE059_09230), sdaAB (OE059_09235).
O-Phospho-L-serine <=> 3-Phosphonooxypyruvate. O-Phospho-L-serine + 2-Oxoglutarate <=> 3-Phosphonooxypyruvate + L-Glutamate (R04173, EC 2.6.1.52). Catalysed by phosphoserine aminotransferase: serC (OE059_05740).
3-Phosphonooxypyruvate <=> 3-Phospho-D-glycerate. 3-Phospho-D-glycerate + NAD+ <=> 3-Phosphonooxypyruvate + NADH + H+ (R01513, EC 1.1.1.95). Catalysed by D-3-phosphoglycerate dehydrogenase / 2-oxoglutarate reductase: OE059_05745.
O-Phospho-L-serine => L-Cysteine. O-Phospho-L-serine + Hydrogen sulfide <=> L-Cysteine + Orthophosphate (R07274, EC 2.5.1.47). Catalysed by cysteine synthase: cysK.
L-Methionine S-oxide => L-Methionine. L-Methionine + Thioredoxin disulfide + H2O <=> L-Methionine S-oxide + Thioredoxin (R02025, EC 1.8.4.14). Catalysed by L-methionine (R)-S-oxide reductase: OE059_05410.
(2R)-3-Sulfolactate <=> 3-Sulfopyruvate. (2R)-3-Sulfolactate + NAD+ <=> 3-Sulfopyruvate + NADH + H+ (R07136, EC 1.1.1.37). Catalysed by malate dehydrogenase: mdh (OE059_05540).

The pathway described above: Cysteine and methionine metabolism - Exiguobacterium profundum
KEGG pathway epf00270
Class: Metabolism > Amino acid metabolism

Cysteine and methionine are sulfur-containing amino acids. Cysteine is synthesized from serine through different pathways in different organism groups. In bacteria and plants, cysteine is converted from serine (via acetylserine) by transfer of hydrogen sulfide. In animals, methionine-derived homocysteine is used as sulfur source and its condensation product with serine (cystathionine) is converted to cysteine. Cysteine is metabolized to pyruvate in multiple routes. Methionine is an essential amino acid, which animals cannot synthesize. In bacteria and plants, methionine is synthesized from aspartate. S-Adenosylmethionine (SAM), synthesized from methionine and ATP, is a methyl group donor in many important transfer reactions including DNA methylation for regulation of gene expression. SAM may also be used to regenerate methionine in the methionine salvage pathway.

Modules complete in this genome
Cysteine biosynthesis, serine => cysteine (M00021)
Methionine salvage pathway (M00034)
Cysteine biosynthesis, methionine => cysteine (M00609)
